L-methionine biosynthesis via salvage pathway in Streptomyces griseoloalbus

Class: Amino-acid biosynthesis. Proteins placed by automatic annotation (unreviewed entries).

Sub-pathway: L-methionine from S-methyl-5-thio-alpha-D-ribose 1-phosphate
Step 1 of 6: S-methyl-5-thioribose-1-phosphate isomerase (EC 5.3.1.23). Genes: mtnA (FHS32_006970, A0A7W8FD88)
  5-(methylsulfanyl)-alpha-D-ribose 1-phosphate = 5-(methylsulfanyl)-D-ribulose 1-phosphate [RHEA:19989]
